Organism: Nonomuraea ATCC 55076, genome GCF_002057455.1 (Actinomycetota); 11 of 11 orthologous groups of one pathway present.

- MurA, UDP-N-acetylglucosamine enolpyruvyl transferase (COG0766; EC 2.5.1.7): BKM31_RS15810 (WP_080038884.1, 509 aa), BKM31_RS28270 (WP_230466401.1, 436 aa), BKM31_RS44380 (WP_080043817.1, 421 aa)
  phosphoenolpyruvate + UDP-N-acetyl-alpha-D-glucosamine = UDP-N-acetyl-3-O-(1-carboxyvinyl)-alpha-D-glucosamine + phosphate
- MurB, UDP-N-acetylmuramate dehydrogenase (COG0812; 1.3.1.98): BKM31_RS42525 (WP_080043499.1, 345 aa)
  UDP-N-acetyl-alpha-D-muramate + NADP(+) = UDP-N-acetyl-3-O-(1-carboxyvinyl)-alpha-D-glucosamine + NADPH + H(+)
- MurC, UDP-N-acetylmuramate-alanine ligase (COG0773; EC 6.3.2.8): BKM31_RS28405 (WP_080041059.1, 465 aa)
  UDP-N-acetyl-alpha-D-muramate + L-alanine + ATP = UDP-N-acetyl-alpha-D-muramoyl-L-alanine + ADP + phosphate + H(+)
- MurD, UDP-N-acetylmuramoylalanine-D-glutamate ligase (COG0771; EC 6.3.2.9): BKM31_RS28420 (WP_080041061.1, 459 aa)
  UDP-N-acetyl-alpha-D-muramoyl-L-alanine + D-glutamate + ATP = UDP-N-acetyl-alpha-D-muramoyl-L-alanyl-D-glutamate + ADP + phosphate + H(+)
- MurE, UDP-N-acetylmuramyl tripeptide synthase (COG0769; EC 6.3.2.13): BKM31_RS28435 (WP_080041064.1, 509 aa), BKM31_RS41745 (WP_080043366.1, 409 aa)
  UDP-N-acetyl-alpha-D-muramoyl-L-alanyl-D-glutamate + meso-2,6-diaminopimelate + ATP = UDP-N-acetyl-alpha-D-muramoyl-L-alanyl-gamma-D-glutamyl-meso-2,6-diaminopimelate + ADP + phosphate + H(+)
- MurF, UDP-N-acetylmuramyl pentapeptide synthase (COG0770; EC 6.3.2.10): BKM31_RS28430 (WP_080041063.1, 478 aa), BKM31_RS56215 (WP_080045896.1, 458 aa)
  UDP-N-acetyl-alpha-D-muramoyl-L-alanyl-gamma-D-glutamyl-L-lysine + D-alanyl-D-alanine + ATP = UDP-N-acetyl-alpha-D-muramoyl-L-alanyl-gamma-D-glutamyl-L-lysyl-D-alanyl-D-alanine + ADP + phosphate + H(+)
- Rfe, UDP-N-acetylmuramyl pentapeptide phosphotransferase/UDP-N-acetylglucosamine-1-phosphate transferase (COG0472; EC 2.7.8.13): BKM31_RS28425 (WP_080041062.1, 351 aa), BKM31_RS36805 (WP_080042510.1, 430 aa)
  UDP-N-acetyl-alpha-D-muramoyl-L-alanyl-gamma-D-glutamyl-L-lysyl-D-alanyl-D-alanine + di-trans,octa-cis-undecaprenyl phosphate = Mur2Ac(oyl-L-Ala-gamma-D-Glu-L-Lys-D-Ala-D-Ala)-di-trans,octa-cis-undecaprenyl diphosphate + UMP
- MurG, UDP-N-acetylglucosamine:LPS N-acetylglucosamine transferase (COG0707; EC 2.4.1.227): BKM31_RS24415 (WP_080040345.1, 377 aa), BKM31_RS28410 (WP_080047029.1, 358 aa)
  Mur2Ac(oyl-L-Ala-gamma-D-Glu-L-Lys-D-Ala-D-Ala)-di-trans,octa-cis-undecaprenyl diphosphate + UDP-N-acetyl-alpha-D-glucosamine = beta-D-GlcNAc-(1->4)-Mur2Ac(oyl-L-Ala-gamma-D-Glu-L-Lys-D-Ala-D-Ala)-di-trans,octa-cis-undecaprenyl diphosphate + UDP + H(+)
- MurI, Glutamate racemase (COG0796; EC 5.1.1.3): BKM31_RS36410 (WP_080042438.1, 274 aa)
  L-glutamate = D-glutamate
- DdlA, D-alanine-D-alanine ligase (COG1181; EC 6.3.2.4): BKM31_RS46410 (WP_080044169.1, 318 aa), BKM31_RS54110 (WP_080045547.1, 364 aa), BKM31_RS56210 (WP_080045895.1, 318 aa)
  2 D-alanine + ATP = D-alanyl-D-alanine + ADP + phosphate + H(+)
- Alr, Alanine racemase (COG0787; EC 5.1.1.1): BKM31_RS40705 (WP_186404626.1, 386 aa)
  L-alanine = D-alanine

Pathway or system: Mureine biosynthesis.
